One subsystem of AGORA2 Lactobacillus oris PB013 T2 3, a genome-scale metabolic model of Lactobacillus oris PB013 T2 3, version 2.01: 138 reactions and 103 genes.
Reactions are grouped by the subsystem they have in other AGORA2 strains.

- 4-hydroxybenzoate [extracellular] + H+ [extracellular] <=> 4-hydroxybenzoate [cytoplasm] + H+ [cytoplasm]. 4-Hydroxybenzoate transport via proton symport, no gene assigned. MetaNetX MNXR5264.
- 5-Fluorouracil [extracellular] <=> 5-Fluorouracil [cytoplasm]. 5-Fluorouracil transport via Faciliated Diffusion, no gene assigned.
- Acetaldehyde [extracellular] <=> Acetaldehyde [cytoplasm]. Acetaldehyde Reversible Transport, no gene assigned. MetaNetX MNXR95212.
- N-acetyl-D-glucosamine [extracellular] + Phosphoenolpyruvate [cytoplasm] => N-acetyl-D-glucosamine 6-phosphate(2-) [cytoplasm] + Pyruvate [cytoplasm]. N-Acetyl-D-glucosamine transport via PEP:Pyr PTS (EC 2.7.1.69), encoded by unknown gene and (HMPREF9265_RS08460 or HMPREF9265_RS04535) and unknown genes. MetaNetX MNXR81468.
- Acetate [extracellular] <=> Acetate [cytoplasm]. acetate transporter, no gene assigned.
- 2-Oxoglutarate [extracellular] + H+ [extracellular] <=> 2-Oxoglutarate [cytoplasm] + H+ [cytoplasm]. 2-oxoglutarate reversible transport via symport, encoded by HMPREF9265_RS07465. MetaNetX MNXR599.
- L-alanine [extracellular] <=> L-alanine [cytoplasm]. Transport of Alanine via Pat4, encoded by 908339.3.393.peg or 908339.3.394.peg or 908339.3.1545.peg.
- Allantoin [extracellular] + H+ [extracellular] <=> Allantoin [cytoplasm] + H+ [cytoplasm]. Allatoin transport in via proton symport, encoded by HMPREF9265_RS04440 or WP_003712637.1. MetaNetX MNXR81660.
- Arbutin [extracellular] + Phosphoenolpyruvate [cytoplasm] => Arbutin 6-phosphate [cytoplasm] + Pyruvate [cytoplasm]. arbutin transport via PEP:Pyr PTS, encoded by (HMPREF9265_RS08460 or HMPREF9265_RS04535) and unknown genes. MetaNetX MNXR27756.
- L-arabinose [extracellular] + ATP [cytoplasm] + H2O [cytoplasm] => ADP [cytoplasm] + L-arabinose [cytoplasm] + H+ [cytoplasm] + phosphate [cytoplasm]. L-arabinose transport via ABC system (EC 3.6.3.17), no gene assigned. MetaNetX MNXR774.
- L-arginine [extracellular] + ATP [cytoplasm] + H2O [cytoplasm] => ADP [cytoplasm] + L-arginine [cytoplasm] + H+ [cytoplasm] + phosphate [cytoplasm]. L-arginine transport via ABC system (EC 3.6.3.21), encoded by 908339.3.583_30.peg or 908339.3.720_30.peg. MetaNetX MNXR785.
- Benzamide [extracellular] + H+ [extracellular] <=> Benzamide [cytoplasm] + H+ [cytoplasm]. Benzamide transport via proton symport, no gene assigned.
- benzoate [cytoplasm] => benzoate [extracellular]. beta-glucuronidase reaction product export Benzoate, no gene assigned.
- calcium(2+) [extracellular] + H+ [cytoplasm] => calcium(2+) [cytoplasm] + H+ [extracellular]. Calcium transport via proton antiport, irreversible, no gene assigned. MetaNetX MNXR1036.
- ATP [cytoplasm] + Cob(I)alamin [extracellular] + H2O [cytoplasm] => ADP [cytoplasm] + Cob(I)alamin [cytoplasm] + H+ [cytoplasm] + phosphate [cytoplasm]. Cob(1)alamin transport via ABC system (EC 3.6.3.33), encoded by unknown genes and HMPREF9265_RS00640 and unknown gene. MetaNetX MNXR81871.
- ATP [cytoplasm] + Cob(II)alamin [extracellular] + H2O [cytoplasm] => ADP [cytoplasm] + Cob(II)alamin [cytoplasm] + H+ [cytoplasm] + phosphate [cytoplasm]. Cob(II)alamin transport via ABC system, encoded by unknown gene and HMPREF9265_RS00640 and unknown gene. MetaNetX MNXR79901.
- ATP [cytoplasm] + Cadmium [cytoplasm] + H2O [cytoplasm] => ADP [cytoplasm] + Cadmium [extracellular] + H+ [cytoplasm] + phosphate [cytoplasm]. cadmium transport out via ABC system (EC 3.6.3.3, 3.6.3.46), encoded by HMPREF9265_RS07265 or HMPREF9265_RS08615 or HMPREF9265_RS09715. MetaNetX MNXR19981.
- Cadmium [cytoplasm] + H+ [extracellular] + potassium [extracellular] <=> Cadmium [extracellular] + H+ [cytoplasm] + potassium [cytoplasm]. cadmium transport out via antiport, reversible, encoded by HMPREF9265_RS09755. MetaNetX MNXR79902.
- potassium [extracellular] <=> potassium [cytoplasm]. potassium transport via uniport reversible (facilitated diffusion), no gene assigned. MetaNetX MNXR3189.
- H+ [extracellular] + potassium [cytoplasm] => H+ [cytoplasm] + potassium [extracellular]. potassium proton antiporter irreversible, encoded by HMPREF9265_RS03700 or HMPREF9265_RS03705.
- H+ [extracellular] + potassium [extracellular] + Zinc [cytoplasm] <=> H+ [cytoplasm] + potassium [cytoplasm] + Zinc [extracellular]. Zinc transport out via antiport, encoded by HMPREF9265_RS09755. MetaNetX MNXR27629.
- ATP [cytoplasm] + H2O [cytoplasm] + Zinc [extracellular] => ADP [cytoplasm] + H+ [cytoplasm] + phosphate [cytoplasm] + Zinc [cytoplasm]. zinc transport via ABC system (EC 3.6.3.5), encoded by HMPREF9265_RS08145 and (HMPREF9265_RS08150 or HMPREF9265_RS07620) and HMPREF9265_RS08155. MetaNetX MNXR5385.
- cellobiose [extracellular] + Phosphoenolpyruvate [cytoplasm] => 6-Phospho-beta-D-glucosyl-(1,4)-D-glucose [cytoplasm] + Pyruvate [cytoplasm]. cellobiose transport via PEPPyr PTS, encoded by HMPREF9265_RS09595 and HMPREF9265_RS07770. MetaNetX MNXR66727.
- CO2 [extracellular] <=> CO2 [cytoplasm]. CO2 Transporter via Diffusion, no gene assigned. MetaNetX MNXR96810.
- Co2+ [cytoplasm] <=> Co2+ [extracellular]. cobalt transport in/out via permease (no H+), encoded by HMPREF9265_RS03885. MetaNetX MNXR82021.
- cytosine [extracellular] + H+ [extracellular] => cytosine [cytoplasm] + H+ [cytoplasm]. cytosine transport in via proton symport, encoded by HMPREF9265_RS04440.
- ATP [cytoplasm] + L-cysteine [extracellular] + H2O [cytoplasm] => ADP [cytoplasm] + L-cysteine [cytoplasm] + H+ [cytoplasm] + phosphate [cytoplasm]. L-cysteine transport via ABC system (EC 3.6.3.21), no gene assigned. MetaNetX MNXR1366.
- Diacetyl [cytoplasm] + H+ [extracellular] => Diacetyl [extracellular] + H+ [cytoplasm]. diacetyl transport out via proton antiport, no gene assigned.
- D-alanine [extracellular] + H+ [extracellular] <=> D-alanine [cytoplasm] + H+ [cytoplasm]. D-Alanine Transport via Proton Symport, encoded by HMPREF9265_RS01965 or HMPREF9265_RS01970 or HMPREF9265_RS07820 or ((HMPREF9265_RS07820 or HMPREF9265_RS01970 or HMPREF9265_RS01965) and unknown gene). MetaNetX MNXR97135.
- 2-Dehydro-3-deoxy-D-gluconate [extracellular] + H+ [extracellular] <=> 2-Dehydro-3-deoxy-D-gluconate [cytoplasm] + H+ [cytoplasm]. 2-dehydro-3-deoxy-D-gluconate transport via proton symport, reversible, encoded by HMPREF9265_RS07250. MetaNetX MNXR1483.
- ATP [cytoplasm] + Dextrin [extracellular] + H2O [cytoplasm] => ADP [cytoplasm] + Dextrin [cytoplasm] + H+ [cytoplasm] + phosphate [cytoplasm]. Dextrin uptake via ABC transporter, no gene assigned.
- 5,6-Dihydro-5-fluorouracil [extracellular] <=> 5,6-Dihydro-5-fluorouracil [cytoplasm]. 5,6-Dihydro 5-Fluoro Uracil Transport via Faciliated Diffusion, no gene assigned.
- L-dopa [extracellular] + Dopamine [cytoplasm] <=> L-dopa [cytoplasm] + Dopamine [extracellular]. L-Dopa/Dopamine antiport, encoded by 908339.3.699.peg.
- L-dopa [extracellular] + Dopamine [cytoplasm] + H+ [cytoplasm] + Sodium [extracellular] <=> L-dopa [cytoplasm] + Dopamine [extracellular] + H+ [extracellular] + Sodium [cytoplasm]. L-Dopa/Dopamine antiport via Na+ and proton, encoded by 908339.3.700.peg.
- ATP [cytoplasm] + 2-deoxy-D-ribose [extracellular] + H2O [cytoplasm] => ADP [cytoplasm] + 2-deoxy-D-ribose [cytoplasm] + H+ [cytoplasm] + phosphate [cytoplasm]. Deoxyribose transport via ABC system, encoded by unknown gene and HMPREF9265_RS01000 and unknown genes. MetaNetX MNXR53371.
- H+ [extracellular] + D-serine [extracellular] <=> H+ [cytoplasm] + D-serine [cytoplasm]. d_Serine transport via proton symport, encoded by HMPREF9265_RS01965 or HMPREF9265_RS01970 or HMPREF9265_RS07820. MetaNetX MNXR1803.
- H+ [extracellular] + D-lactate [extracellular] <=> H+ [cytoplasm] + D-lactate [cytoplasm]. D-Lactate Transport via Proton Symport, no gene assigned. MetaNetX MNXR97838.
- Ethanol [extracellular] + H+ [extracellular] <=> Ethanol [cytoplasm] + H+ [cytoplasm]. ethanol reversible transport via proton symport, no gene assigned.
- ATP [cytoplasm] + Fe2+ [extracellular] + H2O [cytoplasm] => ADP [cytoplasm] + Fe2+ [cytoplasm] + H+ [cytoplasm] + phosphate [cytoplasm]. iron (II) transport via ABC system, encoded by WP_003713933.1 or HMPREF9265_RS08235. MetaNetX MNXR2211.
- ATP [cytoplasm] + Fe3+ [extracellular] + H2O [cytoplasm] => ADP [cytoplasm] + Fe3+ [cytoplasm] + H+ [cytoplasm] + phosphate [cytoplasm]. iron (III) transport via ABC system (EC 3.6.3.30), no gene assigned. MetaNetX MNXR2227.
- D-Fructose [extracellular] + Phosphoenolpyruvate [cytoplasm] => D-Fructose 1-phosphate [cytoplasm] + Pyruvate [cytoplasm]. D-fructose transport via PEP:Pyr PTS, encoded by unknown genes and (HMPREF9265_RS08460 or HMPREF9265_RS04535) and unknown genes. MetaNetX MNXR82881.
- galactitol [extracellular] + Phosphoenolpyruvate [cytoplasm] => Galactitol 1-phosphate [cytoplasm] + Pyruvate [cytoplasm]. Galactitol transport via PEP:Pyr PTS, encoded by unknown gene and HMPREF9265_RS07225 and unknown genes and (HMPREF9265_RS08460 or HMPREF9265_RS04535). MetaNetX MNXR2532.
- ATP [cytoplasm] + D-Galactose [extracellular] + H2O [cytoplasm] => ADP [cytoplasm] + D-Galactose [cytoplasm] + H+ [cytoplasm] + phosphate [cytoplasm]. D-galactose transport via ABC system (EC 3.6.3.17), no gene assigned. MetaNetX MNXR50923.
- D-Galactose [extracellular] <=> D-Galactose [cytoplasm]. Galactose Transport (Uniport), no gene assigned. MetaNetX MNXR100025.
- D-Galactose [extracellular] + 2 H+ [extracellular] => D-Galactose [cytoplasm] + 2 H+ [cytoplasm]. D-Galactose Transport via Proton Symport, encoded by HMPREF9265_RS00995.
- D-Glucosamine [extracellular] + Phosphoenolpyruvate [cytoplasm] => D-Glucosamine 6-phosphate [cytoplasm] + Pyruvate [cytoplasm]. D-glucosamine transport via PEP:Pyr PTS, encoded by (HMPREF9265_RS04535 or HMPREF9265_RS08460) and unknown gene. MetaNetX MNXR2545.
- D-gluconate [extracellular] + H+ [extracellular] <=> D-gluconate [cytoplasm] + H+ [cytoplasm]. D-gluconate transport via proton symport, reversible, encoded by HMPREF9265_RS02720. MetaNetX MNXR2667.
- D-glucose [extracellular] + Phosphoenolpyruvate [cytoplasm] => D-Glucose 6-phosphate [cytoplasm] + Pyruvate [cytoplasm]. D-glucose transport via PEP:Pyr PTS, encoded by unknown genes and (HMPREF9265_RS08460 or HMPREF9265_RS04535) and unknown gene. MetaNetX MNXR93928.
- D-glucose [extracellular] + H+ [extracellular] => D-glucose [cytoplasm] + H+ [cytoplasm]. D-glucose transport in via proton symport, encoded by HMPREF9265_RS00995. MetaNetX MNXR93933.
- 4-Aminobutanoate [cytoplasm] + L-glutamate [extracellular] <=> 4-Aminobutanoate [extracellular] + L-glutamate [cytoplasm]. 4-aminobutyrate/glutamate antiport, encoded by HMPREF9265_RS09420. MetaNetX MNXR31598.
- L-glutamate [extracellular] + H+ [extracellular] <=> L-glutamate [cytoplasm] + H+ [cytoplasm]. L-glutamate transport via proton symport, reversible, encoded by HMPREF9265_RS00170. MetaNetX MNXR31615.
- ATP [cytoplasm] + glycine betaine [extracellular] + H2O [cytoplasm] => ADP [cytoplasm] + glycine betaine [cytoplasm] + H+ [cytoplasm] + phosphate [cytoplasm]. Glycine betaine transport via ABC system, encoded by HMPREF9265_RS09790 or HMPREF9265_RS09785. MetaNetX MNXR2744.
- Glycerol [cytoplasm] <=> Glycerol [extracellular]. Glycerol Transport via Channel, encoded by HMPREF9265_RS04020. MetaNetX MNXR100343.
- Glycine [extracellular] + H+ [extracellular] <=> Glycine [cytoplasm] + H+ [cytoplasm]. Glycine Reversible Transport via Proton Symport, encoded by 908339.3.1545_7.peg or 908339.3.393_7.peg or 908339.3.394_7.peg. MetaNetX MNXR100368.
- Oxidized glutathione [extracellular] => Oxidized glutathione [cytoplasm]. oxidized glutathione irreversible uniport, no gene assigned. MetaNetX MNXR2827.
- H2O [extracellular] <=> H2O [cytoplasm]. H2O Transport via Diffusion, no gene assigned. MetaNetX MNXR98641.
- ATP [cytoplasm] + H2O [cytoplasm] + Protoheme [extracellular] => ADP [cytoplasm] + H+ [cytoplasm] + Protoheme [cytoplasm] + phosphate [cytoplasm]. Heme transport via ABC system (EC 3.6.3.41), no gene assigned. MetaNetX MNXR76153.
- ATP [cytoplasm] + H2O [cytoplasm] + Hg2+ [cytoplasm] => ADP [cytoplasm] + H+ [cytoplasm] + Hg2+ [extracellular] + phosphate [cytoplasm]. Mercury (Hg+2) ABC transporter, encoded by HMPREF9265_RS07265 or HMPREF9265_RS08615 or HMPREF9265_RS09715. MetaNetX MNXR2956.
- 4-Amino-5-hydroxymethyl-2-methylpyrimidine [extracellular] + ATP [cytoplasm] + H2O [cytoplasm] => 4-Amino-5-hydroxymethyl-2-methylpyrimidine [cytoplasm] + ADP [cytoplasm] + H+ [cytoplasm] + phosphate [cytoplasm]. Hydroxymethylpyrimidine transport via ABC, encoded by 908339.3.808_26.peg or 908339.3.809_29.peg or 908339.3.810_28.peg.
- H+ [extracellular] + L-isoleucine [extracellular] <=> H+ [cytoplasm] + L-isoleucine [cytoplasm]. L-isoleucine reversible transport via proton symport, encoded by HMPREF9265_RS03820 or HMPREF9265_RS04210. MetaNetX MNXR3095.
- L-isoleucine [extracellular] + Sodium [extracellular] => L-isoleucine [cytoplasm] + Sodium [cytoplasm]. Transport of L-Isoleucine  via Sodium Symport, encoded by 908339.3.745_27.peg or 908339.3.825_27.peg. MetaNetX MNXR100823.
- H+ [extracellular] + myo-inositol [extracellular] <=> H+ [cytoplasm] + myo-inositol [cytoplasm]. Transport of Inositol via Proton Symport (EC 2.6.1.42), encoded by HMPREF9265_RS07320. MetaNetX MNXR3112.
- H+ [extracellular] + Lactulose [extracellular] <=> H+ [cytoplasm] + Lactulose [cytoplasm]. Lactulose transport via proton symport, no gene assigned.
- H+ [extracellular] + Lactose [extracellular] <=> H+ [cytoplasm] + Lactose [cytoplasm]. Lactose transport via proton symport, encoded by HMPREF9265_RS01115. MetaNetX MNXR3208.
- H+ [extracellular] + L-leucine [extracellular] <=> H+ [cytoplasm] + L-leucine [cytoplasm]. L-leucine reversible transport via proton symport, encoded by HMPREF9265_RS04210 or HMPREF9265_RS03820. MetaNetX MNXR3223.
- L-leucine [extracellular] + Sodium [extracellular] => L-leucine [cytoplasm] + Sodium [cytoplasm]. Transport of L-Leucine via Sodium Symport, encoded by 908339.3.745_27.peg or 908339.3.825_27.peg. MetaNetX MNXR101056.
- H+ [extracellular] + L-lactate [extracellular] <=> H+ [cytoplasm] + L-lactate [cytoplasm]. L-Lactate Reversible Transport via Proton Symport, no gene assigned. MetaNetX MNXR101277.
- L-malate [extracellular] + Sodium [extracellular] <=> L-malate [cytoplasm] + Sodium [cytoplasm]. na1[c]/malate symporter, encoded by HMPREF9265_RS07465. MetaNetX MNXR27594.
- H+ [extracellular] + L-malate [extracellular] <=> H+ [cytoplasm] + L-malate [cytoplasm]. L-malate reversible transport via proton symport, encoded by HMPREF9265_RS07465. MetaNetX MNXR3409.
- ATP [cytoplasm] + H2O [cytoplasm] + Maltose [extracellular] => ADP [cytoplasm] + H+ [cytoplasm] + Maltose [cytoplasm] + phosphate [cytoplasm]. maltose transport via ABC system (EC 3.6.3.19), no gene assigned. MetaNetX MNXR3403.
- Maltose [extracellular] + Phosphoenolpyruvate [cytoplasm] => Maltose 6-phosphate [cytoplasm] + Pyruvate [cytoplasm]. maltose transport via PEP:Pyr PTS, encoded by unknown gene and (HMPREF9265_RS08460 or HMPREF9265_RS04535) and unknown genes. MetaNetX MNXR3404.
- ATP [cytoplasm] + H2O [cytoplasm] + mannotriose (beta-1,4) [extracellular] => ADP [cytoplasm] + H+ [cytoplasm] + mannotriose (beta-1,4) [cytoplasm] + phosphate [cytoplasm]. mannotriose transport via ABC transporter, no gene assigned.
- D-Mannose [extracellular] + Phosphoenolpyruvate [cytoplasm] => D-Mannose 6-phosphate [cytoplasm] + Pyruvate [cytoplasm]. D-mannose transport via PEP:Pyr PTS, encoded by unknown gene and (HMPREF9265_RS04535 or HMPREF9265_RS08460) and unknown genes. MetaNetX MNXR3429.
- ATP [cytoplasm] + H2O [cytoplasm] + Melibiose [extracellular] => ADP [cytoplasm] + H+ [cytoplasm] + Melibiose [cytoplasm] + phosphate [cytoplasm]. melibiose transport via ABC system (import), no gene assigned.
- ATP [cytoplasm] + H2O [cytoplasm] + D-Methionine [extracellular] => ADP [cytoplasm] + H+ [cytoplasm] + D-Methionine [cytoplasm] + phosphate [cytoplasm]. D-methionine transport via ABC system, encoded by (HMPREF9265_RS01335 or HMPREF9265_RS07215) and (HMPREF9265_RS01345 or HMPREF9265_RS07205 or WP_003713874.1 or HMPREF9265_RS07860) and unknown gene. MetaNetX MNXR3489.
- ATP [cytoplasm] + H2O [cytoplasm] + L-Methionine Sulfoxide [extracellular] => ADP [cytoplasm] + H+ [cytoplasm] + L-Methionine Sulfoxide [cytoplasm] + phosphate [cytoplasm]. L-methionine S-oxide transport via ABC system, encoded by (HMPREF9265_RS07215 or HMPREF9265_RS01335) and (HMPREF9265_RS07860 or WP_003713874.1 or HMPREF9265_RS01345 or HMPREF9265_RS07205) and unknown gene. MetaNetX MNXR3496.
- ATP [cytoplasm] + H2O [cytoplasm] + L-methionine-R-sulfoxide [extracellular] => ADP [cytoplasm] + H+ [cytoplasm] + L-methionine-R-sulfoxide [cytoplasm] + phosphate [cytoplasm]. L-methionine R-oxide transport via ABC system, encoded by unknown gene and (HMPREF9265_RS07215 or HMPREF9265_RS01335) and (HMPREF9265_RS01345 or HMPREF9265_RS07205 or WP_003713874.1 or HMPREF9265_RS07860). MetaNetX MNXR27805.
- ATP [cytoplasm] + H2O [cytoplasm] + L-methionine [extracellular] => ADP [cytoplasm] + H+ [cytoplasm] + L-methionine [cytoplasm] + phosphate [cytoplasm]. L-methionine transport via ABC system, encoded by 908339.3.1417_25.peg or 908339.3.1418_23.peg or 908339.3.1419_24.peg or 908339.3.1526_23.peg or 908339.3.1553_25.peg or 908339.3.268_24.peg or 908339.3.269_23.peg or 908339.3.270_25.peg. MetaNetX MNXR3503.
- Menaquinone 7 [extracellular] => Menaquinone 7 [cytoplasm]. Menaquinone secretion (menaquinone 7), no gene assigned. MetaNetX MNXR80882.
- D-Mannitol [extracellular] + Phosphoenolpyruvate [cytoplasm] => D-Mannitol 1-phosphate [cytoplasm] + Pyruvate [cytoplasm]. mannitol transport via PEP:Pyr PTS, encoded by unknown genes and (HMPREF9265_RS08460 or HMPREF9265_RS04535) and unknown genes. MetaNetX MNXR38088.
- H+ [extracellular] + Mn2+ [extracellular] => H+ [cytoplasm] + Mn2+ [cytoplasm]. manganese transport in via proton symport, encoded by HMPREF9265_RS08860 or HMPREF9265_RS07275. MetaNetX MNXR69476.
- H+ [extracellular] + Sodium [cytoplasm] => H+ [cytoplasm] + Sodium [extracellular]. sodium transport out via proton antiport, encoded by HMPREF9265_RS04150 or HMPREF9265_RS01390 or ((HMPREF9265_RS01390 or HMPREF9265_RS04150) and (WP_003712263.1 or WP_003712296.1)).
- Ammonium [extracellular] <=> Ammonium [cytoplasm]. Transport of Ammonium ion (EC 3.2.1.18), no gene assigned. MetaNetX MNXR82602.
- NMN [extracellular] => NMN [cytoplasm]. NMN permease, encoded by 908339.3.491_8.peg. MetaNetX MNXR3830.
- H+ [extracellular] + Nitrate [extracellular] => H+ [cytoplasm] + Nitrate [cytoplasm]. nitrate transport in via proton symport, encoded by HMPREF9265_RS00620. MetaNetX MNXR3846.
- Nitrite [cytoplasm] + Nitrate [extracellular] => Nitrite [extracellular] + Nitrate [cytoplasm]. nitrate transport in via nitrite antiport, encoded by 908339.3.124_11.peg.
- O2 [extracellular] => O2 [cytoplasm]. O2 transport in via diffusion, no gene assigned.
- ATP [cytoplasm] + H2O [cytoplasm] + Lead [cytoplasm] => ADP [cytoplasm] + H+ [cytoplasm] + Lead [extracellular] + phosphate [cytoplasm]. Lead (Pb+2) ABC transporter, encoded by HMPREF9265_RS07265 or HMPREF9265_RS08615 or HMPREF9265_RS09715. MetaNetX MNXR94339.
- H+ [extracellular] + L-phenylalanine [extracellular] <=> H+ [cytoplasm] + L-phenylalanine [cytoplasm]. L-phenylalanine reversible transport via proton symport, no gene assigned. MetaNetX MNXR29122.
- ATP [cytoplasm] + H2O [cytoplasm] + phosphate [extracellular] => ADP [cytoplasm] + H+ [cytoplasm] + 2 phosphate [cytoplasm]. phosphate transport via ABC system (EC 3.6.3.27), encoded by HMPREF9265_RS09025 and HMPREF9265_RS09015 and HMPREF9265_RS09010 and HMPREF9265_RS09020. MetaNetX MNXR4293.
- ATP [cytoplasm] + H2O [cytoplasm] + (R)-Pantothenate [extracellular] => ADP [cytoplasm] + H+ [cytoplasm] + phosphate [cytoplasm] + (R)-Pantothenate [cytoplasm]. Pantothenate transport via ECF transporter, encoded by 908339.3.884.peg.
- ATP [cytoplasm] + H2O [cytoplasm] + L-proline [extracellular] => ADP [cytoplasm] + H+ [cytoplasm] + phosphate [cytoplasm] + L-proline [cytoplasm]. L-proline transport via ABC system, encoded by HMPREF9265_RS09790 or HMPREF9265_RS09785. MetaNetX MNXR4453.
- Ornithine [cytoplasm] + Putrescine [extracellular] <=> Ornithine [extracellular] + Putrescine [cytoplasm]. putrescine/ornithine antiporter, encoded by HMPREF9265_RS04965. MetaNetX MNXR32286.
- ATP [cytoplasm] + H2O [cytoplasm] + Putrescine [extracellular] => ADP [cytoplasm] + H+ [cytoplasm] + phosphate [cytoplasm] + Putrescine [cytoplasm]. Putrescine-ABC transport (EC 3.6.3.31), encoded by unknown gene and HMPREF9265_RS05375 and unknown gene and (HMPREF9265_RS04090 or HMPREF9265_RS05370) and HMPREF9265_RS05385 and HMPREF9265_RS05380 and unknown gene. MetaNetX MNXR29076.
- H+ [extracellular] + Putrescine [extracellular] => H+ [cytoplasm] + Putrescine [cytoplasm]. putrescine transport in via proton symport, encoded by HMPREF9265_RS04965. MetaNetX MNXR4520.
- ATP [cytoplasm] + H2O [cytoplasm] + Pyridoxine [extracellular] => ADP [cytoplasm] + H+ [cytoplasm] + phosphate [cytoplasm] + Pyridoxine [cytoplasm]. Pyridoxine transport via ECF transporter, encoded by 908339.3.1638_18.peg.
- ATP [cytoplasm] + H2O [cytoplasm] + Raffinose [extracellular] => ADP [cytoplasm] + H+ [cytoplasm] + phosphate [cytoplasm] + Raffinose [cytoplasm]. raffinose transport via ABC system (import), no gene assigned.
- H+ [extracellular] + Riboflavin [extracellular] <=> H+ [cytoplasm] + Riboflavin [cytoplasm]. riboflavin transport in via proton symport reversible, encoded by HMPREF9265_RS02875. MetaNetX MNXR4624.
- ATP [cytoplasm] + H2O [cytoplasm] + Riboflavin [extracellular] => ADP [cytoplasm] + H+ [cytoplasm] + phosphate [cytoplasm] + Riboflavin [cytoplasm]. Riboflavin Transport (ATP Dependent), encoded by 908339.3.554.peg. MetaNetX MNXR104031.
- Phosphoenolpyruvate [cytoplasm] + Salicin [extracellular] => Pyruvate [cytoplasm] + Salicin 6-phosphate [cytoplasm]. salicin transport via PEP:Pyr PTS, encoded by unknown genes and (HMPREF9265_RS08460 or HMPREF9265_RS04535) and unknown gene. MetaNetX MNXR55898.
- Phosphoenolpyruvate [cytoplasm] + D-glucitol [extracellular] => Pyruvate [cytoplasm] + D-Sorbitol 6-phosphate [cytoplasm]. D sorbitol transport via PEPPyr PTS, encoded by (HMPREF9265_RS08460 or HMPREF9265_RS04535) and unknown genes. MetaNetX MNXR4785.
- H+ [extracellular] + L-serine [extracellular] <=> H+ [cytoplasm] + L-serine [cytoplasm]. L-serine reversible transport via proton symport, encoded by HMPREF9265_RS01965 or HMPREF9265_RS01970 or HMPREF9265_RS07820. MetaNetX MNXR104352.
- ATP [cytoplasm] + H2O [cytoplasm] + Siroheme [extracellular] => ADP [cytoplasm] + H+ [cytoplasm] + phosphate [cytoplasm] + Siroheme [cytoplasm]. Siroheme transport via ABC system, no gene assigned.
- H+ [extracellular] + sulfate [extracellular] <=> H+ [cytoplasm] + sulfate [cytoplasm]. sulfate transport in via proton symport, no gene assigned. MetaNetX MNXR4870.
- ATP [cytoplasm] + H2O [cytoplasm] + Spermidine [extracellular] => ADP [cytoplasm] + H+ [cytoplasm] + phosphate [cytoplasm] + Spermidine [cytoplasm]. spermidine transport via ABC system (EC 3.6.3.31), encoded by unknown gene and HMPREF9265_RS05375 and unknown gene and (HMPREF9265_RS05370 or HMPREF9265_RS04090) and HMPREF9265_RS05385 and HMPREF9265_RS05380 and unknown gene. MetaNetX MNXR29075.
- ATP [cytoplasm] + H2O [cytoplasm] + Stachyose [extracellular] => ADP [cytoplasm] + H+ [cytoplasm] + phosphate [cytoplasm] + Stachyose [cytoplasm]. stachyose transport via ABC system (import), no gene assigned.
- H+ [extracellular] + Succinate [extracellular] <=> H+ [cytoplasm] + Succinate [cytoplasm]. succinate transport via proton symport, no gene assigned. MetaNetX MNXR4949.
- Phosphoenolpyruvate [cytoplasm] + Sucrose [extracellular] => Pyruvate [cytoplasm] + Sucrose 6-phosphate [cytoplasm]. sucrose transport via PEP:Pyr PTS (EC 2.7.1.69), encoded by (HMPREF9265_RS08460 or HMPREF9265_RS04535) and unknown genes. MetaNetX MNXR4963.
- H+ [cytoplasm] + Thiamin [extracellular] <=> H+ [extracellular] + Thiamin [cytoplasm]. Thiamine Transport in via Proton Antiport, encoded by HMPREF9265_RS04440. MetaNetX MNXR104829.
- Phosphoenolpyruvate [cytoplasm] + Trehalose [extracellular] => Pyruvate [cytoplasm] + alpha,alpha-Trehalose 6-phosphate [cytoplasm]. trehalose transport via PEP:Pyr PTS (EC 2.7.1.69), encoded by unknown genes and (HMPREF9265_RS04535 or HMPREF9265_RS08460) and unknown gene. MetaNetX MNXR5126.
- H+ [extracellular] + L-tryptophan [extracellular] <=> H+ [cytoplasm] + L-tryptophan [cytoplasm]. L-tryptophan reversible transport via proton symport, no gene assigned. MetaNetX MNXR5145.
- H+ [extracellular] + L-tyrosine [extracellular] <=> H+ [cytoplasm] + L-tyrosine [cytoplasm]. L-tyrosine reversible transport via proton symport, encoded by 908339.3.699.peg. MetaNetX MNXR5180.
- H+ [extracellular] + uracil [extracellular] => H+ [cytoplasm] + uracil [cytoplasm]. uracil transport in via proton symport, encoded by HMPREF9265_RS04440.
- H+ [extracellular] + L-valine [extracellular] <=> H+ [cytoplasm] + L-valine [cytoplasm]. L-valine reversible transport via proton symport, encoded by HMPREF9265_RS04210 or HMPREF9265_RS03820. MetaNetX MNXR5323.
- Sodium [extracellular] + L-valine [extracellular] => Sodium [cytoplasm] + L-valine [cytoplasm]. L-Valine Transport in via Sodium Symport, encoded by 908339.3.745_27.peg or 908339.3.825_27.peg. MetaNetX MNXR105189.
- H+ [extracellular] + Xanthine [extracellular] => H+ [cytoplasm] + Xanthine [cytoplasm]. xanthine transport in via proton symport, encoded by 908339.3.760.peg.
- ATP [cytoplasm] + H2O [cytoplasm] + Xylooligosaccharide, xylotetraose [extracellular] => ADP [cytoplasm] + H+ [cytoplasm] + phosphate [cytoplasm] + Xylooligosaccharide, xylotetraose [cytoplasm]. Xylotetraose transport via ABC system, no gene assigned.
- ATP [cytoplasm] + H2O [cytoplasm] + aldehydo-D-xylose [extracellular] => ADP [cytoplasm] + H+ [cytoplasm] + phosphate [cytoplasm] + aldehydo-D-xylose [cytoplasm]. D-xylose transport via ABC system, no gene assigned. MetaNetX MNXR79874.
- aldehydo-D-xylose [extracellular] <=> aldehydo-D-xylose [cytoplasm]. D-Xylose Reversible Transport, encoded by HMPREF9265_RS01790 or HMPREF9265_RS04875 or HMPREF9265_RS04890 or (unknown gene and (HMPREF9265_RS04900 or HMPREF9265_RS01085)). MetaNetX MNXR105270.
- L-glutamate [extracellular] + Sodium [extracellular] => L-glutamate [cytoplasm] + Sodium [cytoplasm]. Major Facilitator (Mfs) Tcdb:2.A.18.6.3, encoded by HMPREF9265_RS00170.
- Chloride [extracellular] <=> Chloride [cytoplasm]. Major Facilitator(MFS) TCDB:2.A.1.14.6, encoded by WP_003711830.1 or HMPREF9265_RS02650. MetaNetX MNXR1218.
- 7-Aminoclonazepam [extracellular] <=> 7-Aminoclonazepam [cytoplasm]. 7-Aminoclonazepam transport, reversible, hypothetical reaction, no gene assigned.
- 7-Amino Nitrozepam [extracellular] <=> 7-Amino Nitrozepam [cytoplasm]. 7-Amino Nitrozepam transport, reversible, hypothetical reaction, no gene assigned.
- Chloramphenicol [extracellular] <=> Chloramphenicol [cytoplasm]. Chloramphenicol transport, reversible, hypothetical reaction, no gene assigned.
- Clonazepam [extracellular] <=> Clonazepam [cytoplasm]. Clonazepam transport, reversible, hypothetical reaction, no gene assigned.
- Nitrosochloramphenicol [extracellular] <=> Nitrosochloramphenicol [cytoplasm]. Nitrosochloramphenicol transport, reversible, hypothetical reaction, no gene assigned.
- Nitrazepam, Benzalin, Neozepam [extracellular] <=> Nitrazepam, Benzalin, Neozepam [cytoplasm]. Nitrazepam transport, reversible, hypothetical reaction, no gene assigned.
- o-Succinylbenzoate [extracellular] <=> o-Succinylbenzoate [cytoplasm]. Transport of O-Succinylbenzoate, hypothetical reaction, no gene assigned.
- ATP [cytoplasm] + Cu2+ [extracellular] + H2O [cytoplasm] => ADP [cytoplasm] + Cu2+ [cytoplasm] + H+ [cytoplasm] + phosphate [cytoplasm]. Copper transport via ABC system (EC 3.6.3.4), encoded by HMPREF9265_RS08615 or HMPREF9265_RS07265 or HMPREF9265_RS09715. MetaNetX MNXR19990.
- ATP [cytoplasm] + Cu2+ [cytoplasm] + H2O [cytoplasm] => ADP [cytoplasm] + Cu2+ [extracellular] + H+ [cytoplasm] + phosphate [cytoplasm]. Copper export via ATPase (EC 3.6.3, 3.6.3.4), encoded by HMPREF9265_RS08615 or HMPREF9265_RS07265 or HMPREF9265_RS09715. MetaNetX MNXR19990.
- ATP [cytoplasm] + Folate [cytoplasm] + H2O [cytoplasm] => ADP [cytoplasm] + Folate [extracellular] + H+ [cytoplasm] + phosphate [cytoplasm]. Folate Transport by ABCa11, encoded by 908339.3.1849_26.peg or 908339.3.1850_27.peg or 908339.3.1851_27.peg or 908339.3.657_25.peg.
- Folate [extracellular] + H+ [extracellular] <=> Folate [cytoplasm] + H+ [cytoplasm]. Folate Transport via Proton Symport, no gene assigned. MetaNetX MNXR99612.
- L-histidine [cytoplasm] <=> L-histidine [extracellular]. Transport of L-Histidine by Y+ Transporter, encoded by 908339.3.1665_16.peg.
- H+ [extracellular] + L-histidine [extracellular] => H+ [cytoplasm] + L-histidine [cytoplasm]. L histidine transport in via proton symport, no gene assigned.
- ATP [cytoplasm] + H2O [cytoplasm] + magnesium [extracellular] => ADP [cytoplasm] + H+ [cytoplasm] + magnesium [cytoplasm] + phosphate [cytoplasm]. magnesium transport via ABC system (EC 3.6.3.2), no gene assigned. MetaNetX MNXR3513.
- magnesium [cytoplasm] <=> magnesium [extracellular]. magnesium transport in/out via permease (no H+), encoded by HMPREF9265_RS03885. MetaNetX MNXR3516.
- ATP [cytoplasm] + H2O [cytoplasm] + D-ribose [cytoplasm] => ADP [cytoplasm] + H+ [cytoplasm] + phosphate [cytoplasm] + D-ribose [extracellular]. D-ribose transport out via ABC system, encoded by unknown gene and HMPREF9265_RS01000 and unknown genes. MetaNetX MNXR69860.
- ATP [cytoplasm] + H2O [cytoplasm] + D-ribose [extracellular] => ADP [cytoplasm] + H+ [cytoplasm] + phosphate [cytoplasm] + D-ribose [cytoplasm]. D-ribose transport via ABC system (EC 3.6.3.17), encoded by unknown gene and HMPREF9265_RS01000 and unknown genes. MetaNetX MNXR69860.

Genes: HMPREF9265_RS08460, HMPREF9265_RS04535, HMPREF9265_RS07465, 908339.3.393.peg, 908339.3.394.peg, 908339.3.1545.peg, HMPREF9265_RS04440, WP_003712637.1, 908339.3.583_30.peg, 908339.3.720_30.peg, HMPREF9265_RS00640, HMPREF9265_RS07265, HMPREF9265_RS08615, HMPREF9265_RS09715, HMPREF9265_RS09755, HMPREF9265_RS09595, HMPREF9265_RS07770, HMPREF9265_RS03885, HMPREF9265_RS01965, HMPREF9265_RS01970, HMPREF9265_RS07820, HMPREF9265_RS07250, 908339.3.699.peg, 908339.3.700.peg, HMPREF9265_RS01000, WP_003713933.1, HMPREF9265_RS08235, 908339.3.1849_26.peg, 908339.3.1850_27.peg, 908339.3.1851_27.peg, 908339.3.657_25.peg, HMPREF9265_RS07225, HMPREF9265_RS00995, HMPREF9265_RS02720, HMPREF9265_RS09420, HMPREF9265_RS00170, HMPREF9265_RS09790, HMPREF9265_RS09785, HMPREF9265_RS04020, 908339.3.1545_7.peg, 908339.3.393_7.peg, 908339.3.394_7.peg, 908339.3.1665_16.peg, 908339.3.808_26.peg, 908339.3.809_29.peg, 908339.3.810_28.peg, HMPREF9265_RS03820, HMPREF9265_RS04210, 908339.3.745_27.peg, 908339.3.825_27.peg, HMPREF9265_RS07320, HMPREF9265_RS03700, HMPREF9265_RS03705, HMPREF9265_RS01115, HMPREF9265_RS01335, HMPREF9265_RS07215, HMPREF9265_RS01345, HMPREF9265_RS07205, WP_003713874.1, HMPREF9265_RS07860, 908339.3.1417_25.peg, 908339.3.1418_23.peg, 908339.3.1419_24.peg, 908339.3.1526_23.peg, 908339.3.1553_25.peg, 908339.3.268_24.peg, 908339.3.269_23.peg, 908339.3.270_25.peg, HMPREF9265_RS08860, HMPREF9265_RS07275, HMPREF9265_RS04150, HMPREF9265_RS01390, WP_003712263.1, WP_003712296.1, 908339.3.491_8.peg, HMPREF9265_RS00620, 908339.3.124_11.peg, HMPREF9265_RS09025, HMPREF9265_RS09015, HMPREF9265_RS09010, HMPREF9265_RS09020, 908339.3.884.peg, HMPREF9265_RS04965, HMPREF9265_RS05375, HMPREF9265_RS04090, HMPREF9265_RS05370, HMPREF9265_RS05385, HMPREF9265_RS05380, 908339.3.1638_18.peg, HMPREF9265_RS02875, 908339.3.554.peg, 908339.3.760.peg, HMPREF9265_RS01790, HMPREF9265_RS04875, HMPREF9265_RS04890, HMPREF9265_RS04900, HMPREF9265_RS01085, HMPREF9265_RS08145, HMPREF9265_RS08150, HMPREF9265_RS07620, HMPREF9265_RS08155, WP_003711830.1, HMPREF9265_RS02650

Subsystem: Transport, extracellular